Methanogenesis from CO(2) in Methanosarcina horonobensis HB-1 = JCM 15518

Class: One-carbon metabolism. Proteins placed by automatic annotation (unreviewed entries).

Sub-pathway: 5,10-methenyl-5,6,7,8-tetrahydromethanopterin from CO(2)
Step 1 of 3: formylmethanofuran dehydrogenase (EC 1.2.7.12). Genes: MSHOH_3385 (A0A0E3SIL6), MSHOH_3822 (A0A0E3WVB0)
  N-formylmethanofuran + 2 oxidized [2Fe-2S]-[ferredoxin] + H2O = methanofuran + 2 reduced [2Fe-2S]-[ferredoxin] + CO2 + H(+) [RHEA:19841]
Step 2 of 3: formylmethanofuran--tetrahydromethanopterin N-formyltransferase (EC 2.3.1.101). Genes: ftr (MSHOH_4088, A0A0E3SH68)
  N-formylmethanofuran + 5,6,7,8-tetrahydromethanopterin + H(+) = N(5)-formyl-5,6,7,8-tetrahydromethanopterin + methanofuran [RHEA:18061]
Step 3 of 3: methenyltetrahydromethanopterin cyclohydrolase (EC 3.5.4.27). Genes: mch (MSHOH_2598, A0A0E3SDX2)
  5,10-methenyl-5,6,7,8-tetrahydromethanopterin + H2O = N(5)-formyl-5,6,7,8-tetrahydromethanopterin + H(+) [RHEA:19053]

Sub-pathway: 5,10-methylene-5,6,7,8-tetrahydromethanopterin from 5,10-methenyl-5,6,7,8-tetrahydromethanopterin (coenzyme F420 route)
Step 1 of 1: methylenetetrahydromethanopterin dehydrogenase (EC 1.5.98.1). Genes: mtd (MSHOH_0247, A0A0E3WTL1)
  5,10-methylenetetrahydromethanopterin + oxidized coenzyme F420-(gamma-L-Glu)(n) + 2 H(+) = 5,10-methenyl-5,6,7,8-tetrahydromethanopterin + reduced coenzyme F420-(gamma-L-Glu)(n) [RHEA:16721]

Sub-pathway: methyl-coenzyme M from 5,10-methylene-5,6,7,8-tetrahydromethanopterin
Step 1 of 2: 5,10-methylenetetrahydromethanopterin reductase (EC 1.5.98.2). Genes: mer (MSHOH_0799, A0A0E3SBS6)
  5-methyl-5,6,7,8-tetrahydromethanopterin + oxidized coenzyme F420-(gamma-L-Glu)(n) + H(+) = 5,10-methylenetetrahydromethanopterin + reduced coenzyme F420-(gamma-L-Glu)(n) [RHEA:21144]
Step 2 of 2: tetrahydromethanopterin S-methyltransferase (EC 7.2.1.4). Genes: mtrE (MSHOH_3851, A0A0E3SDZ6), mtrF (MSHOH_3856, A0A0E3SE00), mtrC (MSHOH_3853, A0A0E3SGR3), mtrH (MSHOH_3858, A0A0E3SGR7), mtrB (MSHOH_3854, A0A0E3SIH9), mtrA (MSHOH_3855, A0A0E3SJD3), mtrD (MSHOH_3852, A0A0E3WUH4), mtrG (MSHOH_3857, A0A0E3WVP9)
  5-methyl-5,6,7,8-tetrahydromethanopterin + coenzyme M + 2 Na(+)(in) = 5,6,7,8-tetrahydromethanopterin + methyl-coenzyme M + 2 Na(+)(out) [RHEA:53492]
